EMBL GEMs Paracoccus chinensis CGMCC 1 7655: Threonine and Lysine Metabolism
Organism: Paracoccus chinensis CGMCC 1 7655
13 reactions and 15 genes.
The model file names no subsystems; reactions are grouped by the subsystem or pathway that their identifiers have in BiGG, VMH, KEGG or MetaCyc, so a group may be only a fragment of its pathway.

- L-Aspartate + ATP ⇌ 4-Phospho-L-aspartate + ADP in the cytosol. Aspartate kinase (EC 2.7.2.4), encoded by WP_090756653.1.
- L-Aspartate 4-semialdehyde + Nicotinamide adenine dinucleotide phosphate + Phosphate ⇌ 4-Phospho-L-aspartate + H+ + Nicotinamide adenine dinucleotide phosphate - reduced in the cytosol. Aspartate-semialdehyde dehydrogenase (EC 1.2.1.11), encoded by WP_090756522.1.
- L-Allo-threonine + Nicotinamide adenine dinucleotide phosphate ⇌ L-2-Amino-3-oxobutanoate + H+ + Nicotinamide adenine dinucleotide phosphate - reduced in the cytosol. L-allo-threonine dehydrogenase (EC 1.1.1.381), encoded by WP_090754741.1 or WP_090756860.1.
- L-Homoserine + Nicotinamide adenine dinucleotide phosphate ⇌ L-Aspartate 4-semialdehyde + H+ + Nicotinamide adenine dinucleotide phosphate - reduced in the cytosol. Homoserine dehydrogenase (NADPH) (EC 1.1.1.3), encoded by WP_090755513.1.
- L-Aspartate 4-semialdehyde + Pyruvate → 2,3-Dihydrodipicolinate + H+ + 2 H2O in the cytosol. Dihydrodipicolinate synthase, encoded by WP_090753815.1 or WP_090754334.1.
- 2,3-Dihydrodipicolinate + H+ + Nicotinamide adenine dinucleotide phosphate - reduced → Nicotinamide adenine dinucleotide phosphate + 2,3,4,5-Tetrahydrodipicolinate in the cytosol. Dihydrodipicolinate reductase (NADPH) (EC 1.3.1.26), encoded by WP_090757077.1.
- H2O + Succinyl-CoA + 2,3,4,5-Tetrahydrodipicolinate → Coenzyme A + N-Succinyl-2-L-amino-6-oxoheptanedioate in the cytosol. Tetrahydrodipicolinate succinylase (EC 2.3.1.117), encoded by WP_090756698.1.
- 2-Oxoglutarate + N-Succinyl-LL-2,6-diaminoheptanedioate ⇌ L-Glutamate + N-Succinyl-2-L-amino-6-oxoheptanedioate in the cytosol. Succinyldiaminopimelate transaminase (EC 2.6.1.17), encoded by WP_090751781.1 or WP_090754928.1.
- ATP + L-Homoserine → ADP + H+ + O-Phospho-L-homoserine in the cytosol. Homoserine kinase (EC 2.7.1.39), no gene assigned.
- H2O + O-Phospho-L-homoserine → Phosphate + L-Threonine in the cytosol. Threonine synthase (EC 4.2.3.1), encoded by WP_090752421.1.
- H2O + N-Succinyl-LL-2,6-diaminoheptanedioate → LL-2,6-Diaminoheptanedioate + Succinate in the cytosol. Succinyl-diaminopimelate desuccinylase (EC 3.5.1.18), encoded by WP_090752738.1.
- LL-2,6-Diaminoheptanedioate ⇌ Meso-2,6-Diaminoheptanedioate in the cytosol. Diaminopimelate epimerase (EC 5.1.1.7), encoded by WP_090757342.1.
- Meso-2,6-Diaminoheptanedioate + H+ → CO2 + L-Lysine in the cytosol. Diaminopimelate decarboxylase (EC 4.1.1.20), encoded by WP_090755120.1.

Genes: WP_090756522.1, WP_090756653.1, WP_090754741.1, WP_090756860.1, WP_090755120.1, WP_090757342.1, WP_090757077.1, WP_090753815.1, WP_090754334.1, WP_090755513.1, WP_090752738.1, WP_090751781.1, WP_090754928.1, WP_090756698.1, WP_090752421.1